AGORA2 Escherichia coli ERR2221128: Starch and sucrose metabolism
Organism: Escherichia coli ERR2221128
20 reactions and 14 genes.

- Maltose + maltotriose -> D-glucose + Maltotetraose in the cytosol. Amylomaltase (maltotriose) (EC 2.4.1.25), encoded by ERR2221128.contigs.RAST.CDS.1967.
- Maltose + phosphate <-> beta D-Glucose 1-phosphate + D-glucose in the cytosol. Maltose phosphorylase (EC 2.4.1.8), encoded by ERR2221128.contigs.RAST.CDS.2400 and ERR2221128.contigs.RAST.CDS.2400.
- phosphate + Trehalose <-> beta D-Glucose 1-phosphate + D-glucose in the cytosol. alpha,alpha-Trehalose:orthophosphate beta-D-glucosyltransferase (EC 2.4.1.64), encoded by ERR2221128.contigs.RAST.CDS.2400 and ERR2221128.contigs.RAST.CDS.2400.
- Maltose + Maltotetraose -> D-glucose + maltopentaose in the cytosol. Amylomaltase (maltotetraose) (EC 2.4.1.25), encoded by ERR2221128.contigs.RAST.CDS.1967.
- Maltose + maltopentaose -> D-glucose + Maltohexaose in the cytosol. Amylomaltase (maltopentaose) (EC 2.4.1.25), encoded by ERR2221128.contigs.RAST.CDS.1967.
- Maltose + Maltohexaose -> D-glucose + maltoheptaose in the cytosol. Amylomaltase (maltohexaose) (EC 2.4.1.25), encoded by ERR2221128.contigs.RAST.CDS.1967.
- maltoheptaose + phosphate <-> D-Glucose 1-phosphate + Maltohexaose in the cytosol. Maltodextrin phosphorylase (maltoheptaose) (EC 2.4.1.1), encoded by ERR2221128.contigs.RAST.CDS.1966.
- maltopentaose + phosphate <-> D-Glucose 1-phosphate + Maltotetraose in the cytosol. Maltodextrin phosphorylase (maltopentaose) (EC 2.4.1.1), encoded by ERR2221128.contigs.RAST.CDS.1966.
- Maltohexaose + phosphate <-> D-Glucose 1-phosphate + maltopentaose in the cytosol. Maltodextrin phosphorylase (maltohexaose) (EC 2.4.1.1), encoded by ERR2221128.contigs.RAST.CDS.1966.
- cellobiose + H2O <-> 2 beta D-glucose in the cytosol. 1,4-beta-D-Glucan glucohydrolase, reversible (EC 3.2.1.21), encoded by ERR2221128.contigs.RAST.CDS.2659.
- ADP alpha-D-glucoside(2-) -> ADP + Glycogen + H+ in the cytosol. glycogen synthase (ADPGlc) (EC 2.4.1.21), encoded by ERR2221128.contigs.RAST.CDS.1945.
- Glycogen + phosphate -> D-Glucose 1-phosphate in the cytosol. glycogen phosphorylase, encoded by ERR2221128.contigs.RAST.CDS.1966 or ERR2221128.contigs.RAST.CDS.1946.
- H2O + Maltose -> 2 D-glucose in the cytosol. Alpha-Glucosidase (EC 3.2.1.20), encoded by ERR2221128.contigs.RAST.CDS.4238.
- H2O + Maltose 6-phosphate -> D-Glucose 6-phosphate + D-glucose in the cytosol. maltose-6-phosphate hydrolase (EC 3.2.1.122), no gene assigned.
- D-Glucose 6-phosphate + UDPglucose -> H+ + alpha,alpha-Trehalose 6-phosphate + UDP in the cytosol. alpha,alpha-trehalose-phosphate synthase (UDP-forming) (EC 2.4.1.15), encoded by ERR2221128.contigs.RAST.CDS.3985.
- H2O + alpha,alpha-Trehalose 6-phosphate -> D-Glucose 6-phosphate + D-glucose in the cytosol. trehalose-6-phosphate hydrolase (EC 3.2.1.93), encoded by ERR2221128.contigs.RAST.CDS.4636.
- H2O + alpha,alpha-Trehalose 6-phosphate -> phosphate + Trehalose in the cytosol. trehalose-phosphatase (EC 3.1.3.12), encoded by ERR2221128.contigs.RAST.CDS.3986.
- H2O + Trehalose -> 2 D-glucose in the cytosol. Alpha, Alpha-Trehalase (EC 3.2.1.28), encoded by ERR2221128.contigs.RAST.CDS.2274 or ERR2221128.contigs.RAST.CDS.1647.
- Acetyl-CoA + Maltose <-> Acetyl-maltose + CoA in the cytosol. maltose O-acetyltransferase (EC 2.3.1.79), encoded by ERR2221128.contigs.RAST.CDS.4180.
- H2O + UDPglucose -> D-Glucose 1-phosphate + 2 H+ + UMP in the cytosol. UDPglucose Pyrophosphohydrolase (EC 3.6.1.45, 3.6.1.8, 3.6.1.9), encoded by ERR2221128.contigs.RAST.CDS.4159.

Genes: ERR2221128.contigs.RAST.CDS.1967, ERR2221128.contigs.RAST.CDS.2659, ERR2221128.contigs.RAST.CDS.1966, ERR2221128.contigs.RAST.CDS.1946, ERR2221128.contigs.RAST.CDS.1945, ERR2221128.contigs.RAST.CDS.4238, ERR2221128.contigs.RAST.CDS.4180, ERR2221128.contigs.RAST.CDS.2400, ERR2221128.contigs.RAST.CDS.4636, ERR2221128.contigs.RAST.CDS.3986, ERR2221128.contigs.RAST.CDS.3985, ERR2221128.contigs.RAST.CDS.2274, ERR2221128.contigs.RAST.CDS.1647, ERR2221128.contigs.RAST.CDS.4159